TCA cycle in Thermoactinomyces vulgaris 2H

Genome GCF_005886755.1 (Bacilli); 12 of 16 orthologous groups present.

- GltA, Citrate synthase (COG0372; EC 2.3.3.16): FA954_RS10830 (WP_037997609.1, 370 aa)
  oxaloacetate + acetyl-CoA + H2O = citrate + CoA + H(+)
- AcnA, Aconitase A (COG1048; EC 4.2.1.3): FA954_RS03455 (WP_062843298.1, 902 aa)
  citrate = D-threo-isocitrate
- Icd, Isocitrate dehydrogenase (COG0538; EC 1.1.1.42): FA954_RS10825 (WP_037993454.1, 431 aa)
  D-threo-isocitrate + NADP(+) = 2-oxoglutarate + CO2 + NADPH
- LeuB, Isocitrate dehydrogenase (COG0473; EC 1.1.1.42): FA954_RS04040 (WP_037995665.1, 360 aa), FA954_RS10605 (WP_037993402.1, 369 aa)
  D-threo-isocitrate + NADP(+) = 2-oxoglutarate + CO2 + NADPH
- SucD, Succinyl-CoA synthetase, alpha subunit (COG0074; EC 6.2.1.5): FA954_RS06585 (WP_037997229.1, 300 aa)
  succinate + ATP + CoA = succinyl-CoA + ADP + phosphate
- SucC, Succinyl-CoA synthetase, beta subunit (COG0045; EC 6.2.1.5): FA954_RS06580 (WP_037997232.1, 386 aa)
  succinate + ATP + CoA = succinyl-CoA + ADP + phosphate
- SdhA, Succinate dehydrogenase, flavoprotein subunit (COG1053; EC 1.3.5.1): FA954_RS10390 (WP_037993332.1, 586 aa)
  a quinone + succinate = fumarate + a quinol
- SdhB/FrdB, Succinate dehydrogenase, Fe-S protein subunit (COG0479; EC 1.3.5.1): FA954_RS10385 (WP_037993331.1, 250 aa)
  a quinone + succinate = fumarate + a quinol
- TtdA, Fumarate hydratase class I, N-terminal domain (COG1951; EC 4.2.1.2): FA954_RS10375 (WP_138615218.1, 510 aa)
  (S)-malate = fumarate + H2O
- FumA, Fumarate hydratase class I, C-terminal domain (COG1838; EC 4.2.1.2): FA954_RS10375 (WP_138615218.1, 510 aa)
  (S)-malate = fumarate + H2O
- Mdh, Malate dehydrogenase (COG0039; EC 1.1.1.37): FA954_RS02555 (WP_049720640.1, 310 aa), FA954_RS10820 (WP_037993452.1, 313 aa)
  (S)-malate + NAD(+) = oxaloacetate + NADH + H(+)
- AllD, Malate dehydrogenase (COG2055; EC 1.1.1.37): FA954_RS03645 (WP_049720529.1, 349 aa)
  (S)-malate + NAD(+) = oxaloacetate + NADH + H(+)
Not found in this genome: AcnB (COG1049), IcdM (COG2838), SucA (COG0567), FumC (COG0114)
